Fatty acid beta-oxidation in Nonomuraea deserti

Class: Lipid metabolism. Proteins placed by automatic annotation (unreviewed entries).

Member: 3-hydroxyacyl-CoA dehydrogenase (EC 1.1.1.35). Genes: E1292_24220 (A0A4R4VIR6)
  a (3S)-3-hydroxyacyl-CoA + NAD(+) = a 3-oxoacyl-CoA + NADH + H(+) [RHEA:22432]
